Organism: Acanthaster planci. Proteins placed by automatic annotation (unreviewed entries).

Sub-pathway: acetoacetate and fumarate from L-phenylalanine
Step 1 of 6: phenylalanine 4-monooxygenase (EC 1.14.16.1). Genes: LOC110985606 (A0A8B7ZBS7), LOC110985933 (A0A8B7ZE26)
  (6R)-L-erythro-5,6,7,8-tetrahydrobiopterin + L-phenylalanine + O2 = (4aS,6R)-4a-hydroxy-L-erythro-5,6,7,8-tetrahydrobiopterin + L-tyrosine [RHEA:20273]
Step 2 of 6: tyrosine transaminase (EC 2.6.1.5); aromatic-amino-acid transaminase (EC 2.6.1.57). Genes: LOC110983037 (A0A8B7YW97)
  L-tyrosine + 2-oxoglutarate = 3-(4-hydroxyphenyl)pyruvate + L-glutamate [RHEA:15093]
Step 5 of 6: maleylacetoacetate isomerase (EC 5.2.1.2). Genes: LOC110980561 (A0A8B7YIK4)
  4-maleylacetoacetate = 4-fumarylacetoacetate [RHEA:14817]
Step 6 of 6: fumarylacetoacetase (EC 3.7.1.2). Genes: LOC110987293 (A0A8B7ZJ72)
  4-fumarylacetoacetate + H2O = acetoacetate + fumarate + H(+) [RHEA:10244]

Not placed at a step:
Other members. Genes: LOC110978890 (A0A8B7YE43), LOC110986697 (A0A8B7ZMD5)

Pathway: L-phenylalanine degradation (amino-acid degradation) in Acanthaster planci.
